Lipid metabolism > glycerolipid biosynthesis > phosphatidylserine
Daucus carota, MapMan bin assignment (PLAZA 5.0)

Identifier: 5.2.6
Parent bin: Lipid metabolism > glycerolipid biosynthesis
Child terms with annotated genes: Lipid metabolism > glycerolipid biosynthesis > phosphatidylserine > base-exchange pathway (1)

Lipid metabolism > glycerolipid biosynthesis > phosphatidylserine > base-exchange pathway (1):
DCAR_030184
